Gluconeogenesis in Arthrobacter nitrophenolicus

Class: Carbohydrate biosynthesis. Proteins placed by automatic annotation (unreviewed entries).

Member: phosphoenolpyruvate carboxykinase (GTP) (EC 4.1.1.32). Genes: pckG (E2R57_10010, L8TP61)
  oxaloacetate + GTP = phosphoenolpyruvate + GDP + CO2 [RHEA:10388]
Member: fructose-bisphosphatase (EC 3.1.3.11). Genes: glpX (E2R57_16965, L8TS38)
  beta-D-fructose 1,6-bisphosphate + H2O = beta-D-fructose 6-phosphate + phosphate [RHEA:11064]
Member: pyruvate, water dikinase (EC 2.7.9.2). Genes: G205_10927 (L8TTQ8)
  pyruvate + ATP + H2O = phosphoenolpyruvate + AMP + phosphate + 2 H(+) [RHEA:11364]
Member: triose-phosphate isomerase (EC 5.3.1.1). Genes: tpiA (G205_10103, L8TPU0)
  D-glyceraldehyde 3-phosphate = dihydroxyacetone phosphate [RHEA:18585]
